A KEGG organism pathway
Organism: Pseudoalteromonas xiamenensis (Prokaryotes > Bacteria > other Gammaproteobacteria > Pseudoalteromonas)
Genes are placed on KEGG's reference pathway by orthology. The organism may not use every step.

Reactions
Propenoyl-CoA <=> 3-Hydroxypropionyl-CoA. 3-Hydroxypropionyl-CoA <=> Propenoyl-CoA + H2O (R03045, EC 4.2.1.17). Catalysed by 3-hydroxyacyl-CoA dehydrogenase / enoyl-CoA hydratase / 3-hydroxybutyryl-CoA epimerase: fadJ (J5O05_03865).
3-Oxopropanoate => Acetyl-CoA. 3-Oxopropanoate + CoA + NAD+ <=> Acetyl-CoA + CO2 + NADH + H+ (R00705, EC 1.2.1.18, 1.2.1.27). Catalysed by malonate-semialdehyde dehydrogenase (acetylating) / methylmalonate-semialdehyde dehydrogenase: J5O05_01795.
3-Oxopropanoate => Acetyl-CoA. 3-Oxopropanoate + CoA + NADP+ <=> Acetyl-CoA + CO2 + NADPH + H+ (R00706, EC 1.2.1.18). Catalysed by malonate-semialdehyde dehydrogenase (acetylating) / methylmalonate-semialdehyde dehydrogenase: J5O05_01795.
beta-Alanine => Pantothenate. ATP + (R)-Pantoate + beta-Alanine <=> AMP + Diphosphate + Pantothenate (R02473, EC 6.3.2.1). Catalysed by pantoate--beta-alanine ligase: J5O05_06630.

Name of this pathway: beta-Alanine metabolism - Pseudoalteromonas xiamenensis
KEGG pathway pxi00410
Class: Metabolism > Metabolism of other amino acids
